Glutathione biosynthesis in Legionella antarctica

Class: Sulfur metabolism. Proteins placed by automatic annotation (unreviewed entries).

Sub-pathway: glutathione from L-cysteine and L-glutamate
Step 2 of 2: glutathione synthase (EC 6.3.2.3). Genes: gshB (TUM19329_25490, A0A6F8T700)
  gamma-L-glutamyl-L-cysteine + glycine + ATP = glutathione + ADP + phosphate + H(+) [RHEA:13557]
